One subsystem of Path2Models BMID000000141971, a genome-scale metabolic model of Clostridium ljungdahlii (strain ATCC 55383 / DSM 13528 / PETC): 7 reactions and 6 genes.
The model assigns no subsystems; reactions are grouped by the KEGG pathway of their KEGG reaction, so a group may be only a fragment of its pathway. Arrows are two-way because the pipeline did not curate directions.

reaction | equation | compartment | EC | gene rule | PMID
R07764 | H2O + (2E)-Octadecenoyl-[acp] ⇌ 3-Hydroxyoctadecanoyl-[acp] | intracellular | 4.2.1.134 | CLJU_c42130 | -
R07763 | H(+) + 3-Oxostearoyl-[acp] + NADPH ⇌ 3-Hydroxyoctadecanoyl-[acp] + NADP(+) | intracellular | 1.1.1.100 | CLJU_c29220 or CLJU_c34940 or CLJU_c42160 | -
R07759 | H(+) + 3-oxooctadecanoyl-CoA(4-) + NADPH ⇌ 3-hydroxyoctadecanoyl-CoA(4-) + NADP(+) | intracellular | 1.1.1.-, 1.1.1.211, 1.1.1.330 | CLJU_c29220 or CLJU_c34940 or CLJU_c42160 | -
R07762 | CO(2) + 3-Oxostearoyl-[acp] + holo-[acyl-carrier protein] ⇌ carboxyacetyl-[acyl-carrier protein] + palmitoyl-[acyl-carrier protein] | intracellular | 2.3.1.179, 2.3.1.199, 2.3.1.41 | CLJU_c42150 | -
R07765 | H(+) + NADH(2-) + (2E)-Octadecenoyl-[acp] ⇌ Octadecanoyl-[acyl-carrier protein] + NAD(+) | intracellular | 1.3.1.93 | CLJU_c42180 | -
Palmitoyl-CoA hydrolase | H2O + palmitoyl-CoA ⇌ H(+) + palmitate + CoA | intracellular | 3.1.2.2, 3.1.2.22 | - | -
Stearoyl-CoA hydrolase | H2O + stearoyl-CoA(4-) ⇌ H(+) + CoA + stearate | intracellular | 3.1.2.2, 3.1.2.20 | - | -

Subsystem: Biosynthesis of unsaturated fatty acids